A KEGG organism pathway
Organism: Vidua chalybeata (village indigobird) (Eukaryotes > Animals > Birds > Passeriformes)
Derived from the reference map by orthology, which does not show that the pathway is active here.
Only part of this genome's gene assignments is listed here.

## Reactions
* 1-(1-Alkenyl)-sn-glycero-3-phosphocholine => sn-Glycero-3-phosphocholine. 1-(1-Alkenyl)-sn-glycero-3-phosphocholine + H2O <=> Aldehyde + sn-Glycero-3-phosphocholine (R02745, EC 3.3.2.2). Catalysed by alkenylglycerophosphocholine hydrolase: TMEM86A (128790037).
* sn-Glycero-3-phosphoethanolamine => 1-(1-Alkenyl)-sn-glycero-3-phosphoethanolamine. 1-(1-Alkenyl)-sn-glycero-3-phosphoethanolamine + H2O <=> Aldehyde + sn-Glycero-3-phosphoethanolamine (R03415, EC 3.3.2.2). Catalysed by alkenylglycerophosphocholine hydrolase: TMEM86A.
* O-1-Alk-1-enyl-2-acyl-sn-glycero-3-phosphoethanolamine => 1-(1-Alkenyl)-sn-glycero-3-phosphoethanolamine. O-1-Alk-1-enyl-2-acyl-sn-glycero-3-phosphoethanolamine + H2O <=> 1-(1-Alkenyl)-sn-glycero-3-phosphoethanolamine + Carboxylate (R07379, EC 3.1.1.4). Catalysed by secretory phospholipase A2: 128784093, PLA2G12A (128786801), PLA2G12B (128791475), PLA2G10 (128796316), PLA2G1B (128797252), 128799049, 128799051, 128799052; phospholipase B1, membrane-associated: PLB1 (128785125); cytosolic phospholipase A2: 128789367, 128789467, PLA2G4F (128789482), PLA2G4A (128792109); calcium-independent phospholipase A2: PLA2G6 (128788441).
* 1-(1-Alkenyl)-sn-glycero-3-phosphoethanolamine => 1-(1-Alkenyl)-sn-glycerol. 1-(1-Alkenyl)-sn-glycero-3-phosphoethanolamine + H2O <=> 1-(1-Alkenyl)-sn-glycerol + Ethanolamine phosphate (R07380, EC 3.1.4.-). Catalysed by ectonucleotide pyrophosphatase/phosphodiesterase family member 6: ENPP6 (128787602).
* 1-(1-Alkenyl)-sn-glycero-3-phosphoethanolamine => 1-(1-Alkenyl)-sn-glycero-3-phosphate. 1-(1-Alkenyl)-sn-glycero-3-phosphoethanolamine + H2O <=> 1-(1-Alkenyl)-sn-glycero-3-phosphate + Ethanolamine (R07388, EC 3.1.4.39). Catalysed by ectonucleotide pyrophosphatase/phosphodiesterase family member 2: ENPP2 (128792391); lysophospholipase D: GDPD1 (128797947).
* O-1-Alk-1-enyl-2-acyl-sn-glycero-3-phosphoethanolamine <=> 1-Alkenyl-2-acylglycerol. O-1-Alk-1-enyl-2-acyl-sn-glycero-3-phosphoethanolamine + CMP <=> 1-Alkenyl-2-acylglycerol + CDP-ethanolamine (R07384, EC 2.7.8.1). Catalysed by choline/ethanolamine phosphotransferase: CEPT1 (128799577).
* O-1-Alk-1-enyl-2-acyl-sn-glycero-3-phosphoethanolamine => 2-Acyl-1-(1-alkenyl)-sn-glycero-3-phosphate. O-1-Alk-1-enyl-2-acyl-sn-glycero-3-phosphoethanolamine + H2O <=> 2-Acyl-1-(1-alkenyl)-sn-glycero-3-phosphate + Ethanolamine (R07385, EC 3.1.4.4). Catalysed by phospholipase D1/2: PLD1 (128792855); phospholipase D3/4: PLD4 (128789516).
* 1-Alkyl-2-acetyl-sn-glycerol => 2-Acetyl-1-alkyl-sn-glycero-3-phosphocholine. CDP-choline + 1-Alkyl-2-acetyl-sn-glycerol <=> CMP + 2-Acetyl-1-alkyl-sn-glycero-3-phosphocholine (R04321, EC 2.7.8.2). Catalysed by choline/ethanolamine phosphotransferase: CEPT1.
* 2-Acetyl-1-alkyl-sn-glycero-3-phosphocholine => 1-Organyl-2-lyso-sn-glycero-3-phosphocholine. 2-Acetyl-1-alkyl-sn-glycero-3-phosphocholine + H2O <=> 1-Organyl-2-lyso-sn-glycero-3-phosphocholine + Acetate (R04452, EC 3.1.1.47). Catalysed by platelet-activating factor acetylhydrolase IB subunit beta/gamma: PAFAH1B2 (128799312).
* 1-Organyl-2-lyso-sn-glycero-3-phosphocholine => 2-Acetyl-1-alkyl-sn-glycero-3-phosphocholine. Acetyl-CoA + 1-Organyl-2-lyso-sn-glycero-3-phosphocholine <=> CoA + 2-Acetyl-1-alkyl-sn-glycero-3-phosphocholine (R03437, EC 2.3.1.67). Catalysed by lysophosphatidylcholine acyltransferase / lyso-PAF acetyltransferase: LPCAT1 (128791935), LPCAT2 (128793582).
* 1-Organyl-2-lyso-sn-glycero-3-phosphocholine => 1-Radyl-2-acyl-sn-glycero-3-phosphocholine. Acyl-CoA + 1-Organyl-2-lyso-sn-glycero-3-phosphocholine <=> CoA + 1-Radyl-2-acyl-sn-glycero-3-phosphocholine (R03438, EC 2.3.1.23). Catalysed by lysophosphatidylcholine acyltransferase / lyso-PAF acetyltransferase: LPCAT1, LPCAT2.
* 1-Radyl-2-acyl-sn-glycero-3-phosphocholine => 1-Organyl-2-lyso-sn-glycero-3-phosphocholine. 1-Radyl-2-acyl-sn-glycero-3-phosphocholine + H2O <=> 1-Organyl-2-lyso-sn-glycero-3-phosphocholine + Carboxylate (R07387, EC 3.1.1.4). Catalysed by secretory phospholipase A2: 128784093, PLA2G12A, PLA2G12B, PLA2G10, PLA2G1B, 128799049, 128799051, 128799052; phospholipase B1, membrane-associated: PLB1; cytosolic phospholipase A2: 128789367, 128789467, PLA2G4F, PLA2G4A; calcium-independent phospholipase A2: PLA2G6.
* 2-Acyl-1-alkyl-sn-glycero-3-phosphate => 1-Alkyl-2-acylglycerol. 2-Acyl-1-alkyl-sn-glycero-3-phosphate + H2O <=> 1-Alkyl-2-acylglycerol + Orthophosphate (R04162, EC 3.1.3.4). Catalysed by phospholipid phosphatase: PLPP3 (128792482), PLPP2 (128800659), PLPP1 (128802474).
* 1-Alkyl-2-acylglycerol => 1-Alkyl-2-acylglycerophosphoethanolamine. CDP-ethanolamine + 1-Alkyl-2-acylglycerol <=> CMP + 1-Alkyl-2-acylglycerophosphoethanolamine (R06364, EC 2.7.8.1). Catalysed by choline/ethanolamine phosphotransferase: CEPT1.
* 1-Alkyl-2-acylglycerophosphoethanolamine => O-1-Alk-1-enyl-2-acyl-sn-glycero-3-phosphoethanolamine. 1-Alkyl-2-acylglycerophosphoethanolamine + 2 Ferrocytochrome b5 + Oxygen + 2 H+ <=> O-1-Alk-1-enyl-2-acyl-sn-glycero-3-phosphoethanolamine + 2 Ferricytochrome b5 + 2 H2O (R04571, EC 1.14.19.77). Catalysed by plasmanylethanolamine desaturase: PEDS1 (128796520).
* 1-Alkyl-2-acylglycerol => 1-Radyl-2-acyl-sn-glycero-3-phosphocholine. 1-Alkyl-2-acylglycerol + CDP-choline <=> 1-Radyl-2-acyl-sn-glycero-3-phosphocholine + CMP (R07389, EC 2.7.8.2). Catalysed by choline/ethanolamine phosphotransferase: CEPT1.
* Galactosyl-1-alkyl-2-acylglycerol => Seminolipid. 3'-Phosphoadenylyl sulfate + Galactosyl-1-alkyl-2-acylglycerol <=> Adenosine 3',5'-bisphosphate + Seminolipid (R10805, EC 2.8.2.11). Catalysed by galactosylceramide sulfotransferase: GAL3ST1 (128797064).
* Acylglycerone phosphate => O-Alkylglycerone phosphate. Acylglycerone phosphate + Long-chain alcohol <=> O-Alkylglycerone phosphate + Long-chain acid anion (R04311, EC 2.5.1.26). Catalysed by alkyldihydroxyacetonephosphate synthase: AGPS (128790391).

Name of this pathway: Ether lipid metabolism - Vidua chalybeata (village indigobird)
KEGG pathway vcha00565
Class: Metabolism > Lipid metabolism
